Heme O biosynthesis in Metallosphaera yellowstonensis MK1

Class: Porphyrin-containing compound metabolism. Proteins placed by automatic annotation (unreviewed entries).

Sub-pathway: heme O from protoheme
Step 1 of 1: heme o synthase (EC 2.5.1.141). Genes: ctaB (MetMK1DRAFT_00031390, H2C968)
  heme b + (2E,6E)-farnesyl diphosphate + H2O = Fe(II)-heme o + diphosphate [RHEA:28070]
